One subsystem of AGORA2 Enterococcus faecalis ERR2230105, a genome-scale metabolic model of Enterococcus faecalis ERR2230105, version 2.01: 21 reactions and 10 genes.

1. 4-amino-4-deoxychorismate synthase, EC 2.6.1.85
   chorismate + L-glutamine -> 4-amino-4-deoxychorismate + L-glutamate  (cytosol)
   MetaNetX MNXR30623

2. 4-aminobenzoate synthase, EC 4.1.3.38
   4-amino-4-deoxychorismate -> 4-Aminobenzoate + H+ + Pyruvate  (cytosol)
   MetaNetX MNXR467

3. dihydropteroate synthase, EC 2.5.1.15
   2-Amino-4-hydroxy-6-hydroxymethyl-7,8-dihydropteridine + 4-Aminobenzoate -> Dihydropteroate + H2O  (cytosol)
   Genes: ERR2230105.contigs.RAST.CDS.460
   MetaNetX MNXR1587

4. dihydrofolate synthase, EC 6.3.2.12
   ATP + Dihydropteroate + L-glutamate -> ADP + 7,8-Dihydrofolate + H+ + phosphate  (cytosol)
   Genes: ERR2230105.contigs.RAST.CDS.552 and ERR2230105.contigs.RAST.CDS.552
   MetaNetX MNXR32670

5. dihydrofolate reductase, EC 1.5.1.3
   7,8-Dihydrofolate + NADP+ <-> Folate + NADPH  (cytosol)
   Genes: ERR2230105.contigs.RAST.CDS.2681
   MetaNetX MNXR2269

6. Dihydrofolate Reductase, EC 1.5.1.3
   7,8-Dihydrofolate + H+ + NADPH <-> NADP+ + 5,6,7,8-Tetrahydrofolate  (cytosol)
   Genes: ERR2230105.contigs.RAST.CDS.2681
   Rhea 15012; KEGG R00939; MetaNetX MNXR97401

7. TetrahydrofolateL-glutamate gamma-ligase (ADP-forming), EC 6.3.2.17
   ATP + L-glutamate + 5,6,7,8-Tetrahydrofolate -> ADP + H+ + phosphate + Tetrahydrofolyl-[Glu](2)  (cytosol)
   Genes: ERR2230105.contigs.RAST.CDS.552 and ERR2230105.contigs.RAST.CDS.552
   MetaNetX MNXR82872

8. Formate-Tetrahydrofolate Ligase, EC 6.3.2.17
   ATP + Formate + 5,6,7,8-Tetrahydrofolate -> 10-Formyltetrahydrofolate + ADP + phosphate  (cytosol)
   Genes: ERR2230105.contigs.RAST.CDS.2543
   MetaNetX MNXR2319

9. Folylpolyglutamate Synthetase (10Fthf), EC 6.3.2.17
   10-Formyltetrahydrofolate + ATP + 4 L-glutamate -> 10-formyltetrahydrofolate-[Glu](5) + ADP + 3 H2O + H+ + phosphate  (cytosol)
   Genes: ERR2230105.contigs.RAST.CDS.552 and ERR2230105.contigs.RAST.CDS.552
   MetaNetX MNXR81305

10. Methenyltetrahydrofolate Cyclohydrolase, EC 3.5.4.9
   H2O + 5,10-Methenyltetrahydrofolate <-> 10-Formyltetrahydrofolate + H+  (cytosol)
   Genes: ERR2230105.contigs.RAST.CDS.2543 or (ERR2230105.contigs.RAST.CDS.841 and ERR2230105.contigs.RAST.CDS.841)
   Rhea 23703; KEGG R01655; MetaNetX MNXR101748

11. dihydropteroate synthase, EC 2.5.1.15
   2-Amino-4-hydroxy-6-hydroxymethyl-7,8-dihydropteridine diphosphate + 4-Aminobenzoate -> Dihydropteroate + Diphosphate  (cytosol)
   Genes: ERR2230105.contigs.RAST.CDS.460
   MetaNetX MNXR69004

12. alkaline phosphatase (Dihydroneopterin), EC 3.1.3.1
   7,8-dihydroneopterin 3-triphosphate(4-) + 3 H2O -> Dihydroneopterin + 2 H+ + 3 phosphate  (cytosol)
   Genes: ERR2230105.contigs.RAST.CDS.474
   MetaNetX MNXR603

13. dihydroneopterin aldolase, EC 4.1.2.25
   Dihydroneopterin -> 2-Amino-4-hydroxy-6-hydroxymethyl-7,8-dihydropteridine + glycolaldehyde  (cytosol)
   Genes: ERR2230105.contigs.RAST.CDS.456
   MetaNetX MNXR1567

14. 2-amino-4-hydroxy-6-hydroxymethyldihydropteridine diphosphokinase, EC 2.7.6.3
   2-Amino-4-hydroxy-6-hydroxymethyl-7,8-dihydropteridine + ATP -> 2-Amino-4-hydroxy-6-hydroxymethyl-7,8-dihydropteridine diphosphate + AMP + H+  (cytosol)
   Genes: ERR2230105.contigs.RAST.CDS.457
   MetaNetX MNXR55638

15. 5-Formethyltetrahydrofolate Cyclo-Ligase, EC 6.3.3.2
   5-formyltetrahydrofolate(2-) + ATP -> ADP + 5,10-Methenyltetrahydrofolate + phosphate  (cytosol)
   Genes: ERR2230105.contigs.RAST.CDS.112
   Rhea 10491; KEGG R02301; MetaNetX MNXR99668

16. Methylenetetrahydrofolate Dehydrogenase (NADP), EC 1.5.1.5
   5,10-Methylenetetrahydrofolate + NADP+ <-> 5,10-Methenyltetrahydrofolate + NADPH  (cytosol)
   Genes: ERR2230105.contigs.RAST.CDS.841 and ERR2230105.contigs.RAST.CDS.841
   Rhea 22815; KEGG R01220; MetaNetX MNXR101749

17. methylenetetrahydrofolate reductase NADPH2, EC 1.5.1.20
   5-Methyltetrahydrofolate + NADP+ <-> 2 H+ + 5,10-Methylenetetrahydrofolate + NADPH  (cytosol)
   MetaNetX MNXR3645

18. GTP 7, 8-8, 9-Dihydrolase, EC 3.5.4.16
   GTP + H2O -> Formamidopyrimidine nucleoside triphosphate  (cytosol)
   Genes: ERR2230105.contigs.RAST.CDS.458
   MetaNetX MNXR2834

19. Formamidopyrimidine Nucleoside Triphosphate 7, 8-8, 9-Dihydrolase, EC 3.5.4.16
   Formamidopyrimidine nucleoside triphosphate + H2O -> 2,5-Diaminopyrimidine nucleoside triphosphate + Formate + H+  (cytosol)
   Genes: ERR2230105.contigs.RAST.CDS.458
   MetaNetX MNXR85297

20. GTP 7, 8-8, 9-Dihydrolase, EC 3.5.4.16
   2,5-Diaminopyrimidine nucleoside triphosphate -> 2,5-Diamino-6-(5-triphosphoryl-3,4-trihydroxy-2-oxopentyl)- amino-4-oxopyrimidine  (cytosol)
   Genes: ERR2230105.contigs.RAST.CDS.458
   MetaNetX MNXR74388

21. 2-Amino-4-Hydroxy-6- (Erythro-1, 2, 3-Trihydroxypropyl) Dihydropteridine Triphosphate 7, 8-8, 9-Dihydrolase, EC 3.5.4.16
   7,8-dihydroneopterin 3-triphosphate(4-) + H2O -> 2,5-Diamino-6-(5-triphosphoryl-3,4-trihydroxy-2-oxopentyl)- amino-4-oxopyrimidine  (cytosol)
   Genes: ERR2230105.contigs.RAST.CDS.458
   MetaNetX MNXR74304

Subsystem: Folate metabolism